Regulon: LOC105172606 targets
Species: Sesamum indicum
Database: PlantRegMap
Product: Calmodulin-binding transcription activator protein with CG-1 and Ankyrin domain
Method: promoter scan with the factor's binding motif, no further support

Genes with the motif in their promoter (391):
LOC105155175 LOC105155285 LOC105155392 LOC105155401 LOC105155449 LOC105155470 LOC105155517 LOC105155582 LOC105155608 LOC105155655 LOC105155814 LOC105155844 LOC105155846 LOC105155921 LOC105155976 LOC105155978 LOC105155983 LOC105156000 LOC105156005 LOC105156078 LOC105156224 LOC105156250 LOC105156335 LOC105156344 LOC105156346
LOC105156396 LOC105156487 LOC105156498 LOC105156572 LOC105156639 LOC105156777 LOC105156820 LOC105156836 LOC105156952 LOC105156954 LOC105156973 LOC105157002 LOC105157045 LOC105157230 LOC105157269 LOC105157412 LOC105157415 LOC105157416 LOC105157424 LOC105157455 LOC105157509 LOC105157523 LOC105157621 LOC105157684 LOC105157865
LOC105157977 LOC105157986 LOC105158085 LOC105158159 LOC105158248 LOC105158314 LOC105158345 LOC105158368 LOC105158374 LOC105158375 LOC105158388 LOC105158401 LOC105158432 LOC105158460 LOC105158545 LOC105158558 LOC105158669 LOC105158719 LOC105158738 LOC105158971 LOC105159106 LOC105159158 LOC105159174 LOC105159239 LOC105159310
LOC105159338 LOC105159355 LOC105159393 LOC105159480 LOC105159501 LOC105159510 LOC105159579 LOC105159606 LOC105159768 LOC105159831 LOC105159889 LOC105159920 LOC105159964 LOC105160097 LOC105160108 LOC105160127 LOC105160177 LOC105160309 LOC105160465 LOC105160786 LOC105160968 LOC105161000 LOC105161036 LOC105161195 LOC105161407
LOC105161417 LOC105161449 LOC105161510 LOC105161527 LOC105161563 LOC105161619 LOC105161652 LOC105161808 LOC105161838 LOC105161894 LOC105162005 LOC105162085 LOC105162174 LOC105162306 LOC105162323 LOC105162377 LOC105162495 LOC105162503 LOC105162544 LOC105162562 LOC105162741 LOC105162814 LOC105162880 LOC105163038 LOC105163051
LOC105163053 LOC105163060 LOC105163061 LOC105163062 LOC105163078 LOC105163113 LOC105163161 LOC105163230 LOC105163289 LOC105163317 LOC105163368 LOC105163460 LOC105163501 LOC105163629 LOC105163717 LOC105163864 LOC105163920 LOC105163963 LOC105164101 LOC105164201 LOC105164249 LOC105164405 LOC105164531 LOC105164544 LOC105164548
LOC105164623 LOC105164719 LOC105164725 LOC105164775 LOC105164906 LOC105165011 LOC105165042 LOC105165085 LOC105165126 LOC105165189 LOC105165292 LOC105165305 LOC105165381 LOC105165417 LOC105165431 LOC105165450 LOC105165460 LOC105165462 LOC105165479 LOC105165569 LOC105165635 LOC105165666 LOC105165686 LOC105165691 LOC105165737
LOC105165859 LOC105165981 LOC105166049 LOC105166177 LOC105166323 LOC105166395 LOC105166522 LOC105166624 LOC105166635 LOC105166722 LOC105166776 LOC105167043 LOC105167093 LOC105167130 LOC105167316 LOC105167344 LOC105167355 LOC105167366 LOC105167370 LOC105167510 LOC105167555 LOC105167556 LOC105167596 LOC105167691 LOC105167693
LOC105167713 LOC105167831 LOC105167846 LOC105167916 LOC105167939 LOC105167957 LOC105167999 LOC105168051 LOC105168052 LOC105168286 LOC105168319 LOC105168425 LOC105168435 LOC105168452 LOC105168529 LOC105168550 LOC105168586 LOC105168617 LOC105168706 LOC105168778 LOC105169016 LOC105169057 LOC105169131 LOC105169272 LOC105169280
LOC105169321 LOC105169363 LOC105169398 LOC105169516 LOC105169567 LOC105169586 LOC105169606 LOC105169618 LOC105169652 LOC105169717 LOC105169736 LOC105169782 LOC105169955 LOC105169961 LOC105169968 LOC105169983 LOC105170036 LOC105170072 LOC105170105 LOC105170127 LOC105170208 LOC105170251 LOC105170264 LOC105170325 LOC105170455
LOC105170493 LOC105170533 LOC105170554 LOC105170603 LOC105170618 LOC105170648 LOC105170685 LOC105170883 LOC105171179 LOC105171214 LOC105171487 LOC105171501 LOC105171695 LOC105171942 LOC105171966 LOC105172150 LOC105172272 LOC105172337 LOC105172412 LOC105172532 LOC105172564 LOC105172575 LOC105172656 LOC105172694 LOC105172707
LOC105172715 LOC105172717 LOC105172739 LOC105172849 LOC105172857 LOC105172898 LOC105172927 LOC105173025 LOC105173203 LOC105173239 LOC105173326 LOC105173380 LOC105173398 LOC105173642 LOC105173726 LOC105173737 LOC105173771 LOC105173772 LOC105173777 LOC105173901 LOC105173924 LOC105173930 LOC105173944 LOC105173972 LOC105174299
LOC105174335 LOC105174394 LOC105174395 LOC105174424 LOC105174478 LOC105174761 LOC105174766 LOC105174868 LOC105174876 LOC105174922 LOC105174948 LOC105174954 LOC105175021 LOC105175028 LOC105175034 LOC105175152 LOC105175198 LOC105175309 LOC105175328 LOC105175329 LOC105175360 LOC105175475 LOC105175543 LOC105175603 LOC105175648
LOC105175689 LOC105175702 LOC105175746 LOC105175751 LOC105175795 LOC105175994 LOC105176167 LOC105176295 LOC105176304 LOC105176392 LOC105176397 LOC105176403 LOC105176406 LOC105176528 LOC105176574 LOC105176593 LOC105176674 LOC105176680 LOC105176715 LOC105176770 LOC105176965 LOC105177008 LOC105177034 LOC105177111 LOC105177172
LOC105177206 LOC105177240 LOC105177314 LOC105177348 LOC105177404 LOC105177457 LOC105177465 LOC105177608 LOC105177613 LOC105177699 LOC105177779 LOC105177914 LOC105177943 LOC105178052 LOC105178220 LOC105178352 LOC105178362 LOC105178433 LOC105178583 LOC105178590 LOC105178673 LOC105178725 LOC105178760 LOC105179082 LOC105179238
LOC105179443 LOC105179457 LOC105179463 LOC105179531 LOC105179578 LOC105179781 LOC105179798 LOC105179818 LOC105179838 LOC105179909 LOC105179968 LOC105180240 LOC105180280 TRNAL-AAG TRNAR-UCU TRNAT-CGU
